Organism: Photobacterium lipolyticum. Proteins placed by automatic annotation (unreviewed entries).

Sub-pathway: L-asparagine from L-aspartate (ammonia route)
Step 1 of 1: aspartate--ammonia ligase (EC 6.3.1.1). Genes: asnA (C9I89_07520, A0A2T3N034)
  L-aspartate + NH4(+) + ATP = L-asparagine + AMP + diphosphate + H(+) [RHEA:11372]

Pathway: L-asparagine biosynthesis (amino-acid biosynthesis) in Photobacterium lipolyticum.
